A KEGG organism pathway
Organism: Temnothorax longispinosus (Eukaryotes > Animals > Insects > Hymenoptera)
Derived from the reference map by orthology, which does not show that the pathway is active here.
Only part of this genome's gene assignments is listed here.

Reaction sequence 1
(1) 1-Phosphatidyl-D-myo-inositol => 1-Phosphatidyl-1D-myo-inositol 4-phosphate. ATP + 1-Phosphatidyl-D-myo-inositol <=> ADP + 1-Phosphatidyl-1D-myo-inositol 4-phosphate (R03361, EC 2.7.1.67). Catalysed by phosphatidylinositol 4-kinase A: Pi4kiiialpha (139811152); phosphatidylinositol 4-kinase type 2: Pi4kiialpha (139809092); phosphatidylinositol 4-kinase B: Fwd (139809376).
(2) 1-Phosphatidyl-1D-myo-inositol 4-phosphate => 1-Phosphatidyl-D-myo-inositol 4,5-bisphosphate. ATP + 1-Phosphatidyl-1D-myo-inositol 4-phosphate <=> ADP + 1-Phosphatidyl-D-myo-inositol 4,5-bisphosphate (R03469, EC 2.7.1.68). Catalysed by 1-phosphatidylinositol-4-phosphate 5-kinase: Pip5k59b (139825179).
(3) 1-Phosphatidyl-D-myo-inositol 4,5-bisphosphate => D-myo-Inositol 1,4,5-trisphosphate. 1-Phosphatidyl-D-myo-inositol 4,5-bisphosphate + H2O <=> D-myo-Inositol 1,4,5-trisphosphate + 1,2-Diacyl-sn-glycerol (R03435, EC 3.1.4.11). Catalysed by phosphatidylinositol phospholipase C, gamma-1: Sl (139823161); phosphatidylinositol phospholipase C, beta: 139813874.
(4) D-myo-Inositol 1,4,5-trisphosphate => 1D-myo-Inositol 1,3,4,5-tetrakisphosphate. ATP + D-myo-Inositol 1,4,5-trisphosphate <=> ADP + 1D-myo-Inositol 1,3,4,5-tetrakisphosphate (R03433, EC 2.7.1.127). Catalysed by 1D-myo-inositol-triphosphate 3-kinase: Ip3k1 (139819716).

Reaction sequence 2
(1) 1D-myo-Inositol 1,3,4-trisphosphate => 1D-myo-Inositol 1,3,4,6-tetrakisphosphate. ATP + 1D-myo-Inositol 1,3,4-trisphosphate <=> ADP + 1D-myo-Inositol 1,3,4,6-tetrakisphosphate (R03429, EC 2.7.1.159). Catalysed by inositol-1,3,4-trisphosphate 5/6-kinase / inositol-tetrakisphosphate 1-kinase: 139819062.
(2) 1D-myo-Inositol 1,3,4,6-tetrakisphosphate => 1D-myo-Inositol 1,3,4,5,6-pentakisphosphate. ATP + 1D-myo-Inositol 1,3,4,6-tetrakisphosphate <=> ADP + 1D-myo-Inositol 1,3,4,5,6-pentakisphosphate (R03478, EC 2.7.1.140). Catalysed by inositol-polyphosphate multikinase: Ipk2 (139813906).
(3) 1D-myo-Inositol 1,3,4,5,6-pentakisphosphate => Phytic acid. Phytic acid + ADP <=> 1D-myo-Inositol 1,3,4,5,6-pentakisphosphate + ATP (R05202, EC 2.7.1.158). Catalysed by inositol-pentakisphosphate 2-kinase: Ipk1 (139823775).

Reaction sequence 3 (genes listed for only part of it)
(1) 1D-myo-Inositol 1,3,4,5-tetrakisphosphate => 1D-myo-Inositol 1,3,4-trisphosphate. 1D-myo-Inositol 1,3,4,5-tetrakisphosphate + H2O <=> 1D-myo-Inositol 1,3,4-trisphosphate + Orthophosphate (R03430, EC 3.1.3.56). Catalysed by inositol polyphosphate 5-phosphatase INPP5A: 5ptasei (139809080); inositol polyphosphate 5-phosphatase INPP5J/K: 139817304.
(2) 1D-myo-Inositol 1,3,4-trisphosphate => D-myo-Inositol 3,4-bisphosphate. 1D-myo-Inositol 1,3,4-trisphosphate + H2O <=> D-myo-Inositol 3,4-bisphosphate + Orthophosphate (R03427, EC 3.1.3.57). Catalysed by inositol polyphosphate 1-phosphatase: Ipp (139816477).
(3) D-myo-Inositol 3,4-bisphosphate => 1D-myo-Inositol 3-phosphate. Reaction R04372.
(4) 1D-myo-Inositol 3-phosphate => myo-Inositol. Reaction R01187.

Further reactions
1-Phosphatidyl-D-myo-inositol => Inositol 1-phosphate. 1-Phosphatidyl-D-myo-inositol + H2O <=> Inositol 1-phosphate + 1,2-Diacyl-sn-glycerol (R03332, EC 3.1.4.11). Catalysed by phosphatidylinositol phospholipase C, gamma-1: Sl; phosphatidylinositol phospholipase C, beta: 139813874.
3-Oxopropanoate => Acetyl-CoA. 3-Oxopropanoate + CoA + NAD+ <=> Acetyl-CoA + CO2 + NADH + H+ (R00705, EC 1.2.1.18, 1.2.1.27). Catalysed by malonate-semialdehyde dehydrogenase (acetylating) / methylmalonate-semialdehyde dehydrogenase: 139816465.
3-Oxopropanoate => Acetyl-CoA. 3-Oxopropanoate + CoA + NADP+ <=> Acetyl-CoA + CO2 + NADPH + H+ (R00706, EC 1.2.1.18). Catalysed by malonate-semialdehyde dehydrogenase (acetylating) / methylmalonate-semialdehyde dehydrogenase: 139816465.
Glycerone phosphate => D-Glyceraldehyde 3-phosphate. D-Glyceraldehyde 3-phosphate <=> Glycerone phosphate (R01015, EC 5.3.1.1). Catalysed by triosephosphate isomerase (TIM): Tpi (139811999).
myo-Inositol => D-Glucuronate. myo-Inositol + Oxygen <=> D-Glucuronate + H2O (R01184, EC 1.13.99.1). Catalysed by inositol oxygenase: Miox (139817363).
myo-Inositol => 1-Phosphatidyl-D-myo-inositol. CDP-diacylglycerol + myo-Inositol <=> CMP + 1-Phosphatidyl-D-myo-inositol (R01802, EC 2.7.8.11). Catalysed by CDP-diacylglycerol--inositol 3-phosphatidyltransferase: Pis (139815193).
1-Phosphatidyl-D-myo-inositol => 1-Phosphatidyl-1D-myo-inositol 3-phosphate. ATP + 1-Phosphatidyl-D-myo-inositol <=> ADP + 1-Phosphatidyl-1D-myo-inositol 3-phosphate (R03362, EC 2.7.1.137, 2.7.1.154). Catalysed by phosphatidylinositol 3-kinase: Pi3k59f (139819288); phosphatidylinositol-4-phosphate 3-kinase: Pi3k68d (139814125).
1-Phosphatidyl-1D-myo-inositol 3-phosphate => 1-Phosphatidyl-D-myo-inositol. 1-Phosphatidyl-1D-myo-inositol 3-phosphate + H2O <=> 1-Phosphatidyl-D-myo-inositol + Orthophosphate (R03363, EC 3.1.3.67). Catalysed by phosphatidylinositol-3,4,5-trisphosphate 3-phosphatase and dual-specificity protein phosphatase PTEN: Pten (139808503).
Phosphatidylinositol-3,4,5-trisphosphate => 1-Phosphatidyl-D-myo-inositol 4,5-bisphosphate. Phosphatidylinositol-3,4,5-trisphosphate + H2O <=> 1-Phosphatidyl-D-myo-inositol 4,5-bisphosphate + Orthophosphate (R04513, EC 3.1.3.67). Catalysed by phosphatidylinositol-3,4,5-trisphosphate 3-phosphatase and dual-specificity protein phosphatase PTEN: Pten.
1-Phosphatidyl-D-myo-inositol 4,5-bisphosphate => 1-Phosphatidyl-1D-myo-inositol 4-phosphate. 1-Phosphatidyl-D-myo-inositol 4,5-bisphosphate + H2O <=> 1-Phosphatidyl-1D-myo-inositol 4-phosphate + Orthophosphate (R04404, EC 3.1.3.36). Catalysed by inositol polyphosphate 5-phosphatase INPP5B/F: Ocrl (139818396); inositol polyphosphate 5-phosphatase INPP5E: Inpp5e (139822773); synaptojanin: Synj (139808184).
1-Phosphatidyl-1D-myo-inositol 4-phosphate => 1-Phosphatidyl-1D-myo-inositol 3,4-bisphosphate. ATP + 1-Phosphatidyl-1D-myo-inositol 4-phosphate <=> ADP + 1-Phosphatidyl-1D-myo-inositol 3,4-bisphosphate (R05795, EC 2.7.1.154). Catalysed by phosphatidylinositol-4-phosphate 3-kinase: Pi3k68d.
1-Phosphatidyl-1D-myo-inositol 3-phosphate => 1-Phosphatidyl-1D-myo-inositol 3,5-bisphosphate. ATP + 1-Phosphatidyl-1D-myo-inositol 3-phosphate <=> ADP + 1-Phosphatidyl-1D-myo-inositol 3,5-bisphosphate (R05802, EC 2.7.1.150). Catalysed by 1-phosphatidylinositol-3-phosphate 5-kinase: Fab1 (139813652).
1-Phosphatidyl-1D-myo-inositol 3,5-bisphosphate => 1-Phosphatidyl-1D-myo-inositol 5-phosphate. 1-Phosphatidyl-1D-myo-inositol 3,5-bisphosphate + H2O <=> 1-Phosphatidyl-1D-myo-inositol 5-phosphate + Orthophosphate (R10928, EC 3.1.3.95). Catalysed by myotubularin-related protein 1/2: Mtm (139810497); myotubularin-related protein 3/4: 139816906; myotubularin-related protein 6/7/8: Mtmr6 (139814503); myotubularin-related protein 14: Edtp (139819905).
1-Phosphatidyl-1D-myo-inositol 5-phosphate => 1-Phosphatidyl-D-myo-inositol 4,5-bisphosphate. ATP + 1-Phosphatidyl-1D-myo-inositol 5-phosphate <=> ADP + 1-Phosphatidyl-D-myo-inositol 4,5-bisphosphate (R05803, EC 2.7.1.149). Catalysed by 1-phosphatidylinositol-5-phosphate 4-kinase: Pip4k (139815205).
1-Phosphatidyl-D-myo-inositol 4,5-bisphosphate => Phosphatidylinositol-3,4,5-trisphosphate. ATP + 1-Phosphatidyl-D-myo-inositol 4,5-bisphosphate <=> ADP + Phosphatidylinositol-3,4,5-trisphosphate (R04545, EC 2.7.1.153). Catalysed by phosphatidylinositol-4,5-bisphosphate 3-kinase catalytic subunit alpha/beta/delta: Pi3k92e (139812458).
Phosphatidylinositol-3,4,5-trisphosphate => 1-Phosphatidyl-1D-myo-inositol 3,4-bisphosphate. Phosphatidylinositol-3,4,5-trisphosphate + H2O <=> 1-Phosphatidyl-1D-myo-inositol 3,4-bisphosphate + Orthophosphate (R09827, EC 3.1.3.36). Catalysed by inositol polyphosphate 5-phosphatase INPP5B/F: Ocrl; inositol polyphosphate 5-phosphatase INPP5E: Inpp5e; synaptojanin: Synj.
1-Phosphatidyl-1D-myo-inositol 3,5-bisphosphate => 1-Phosphatidyl-1D-myo-inositol 3-phosphate. 1-Phosphatidyl-1D-myo-inositol 3,5-bisphosphate + H2O <=> 1-Phosphatidyl-1D-myo-inositol 3-phosphate + Orthophosphate (R12124, EC 3.1.3.-). Catalysed by phosphatidylinositol 3,5-bisphosphate 5-phosphatase: Fig4 (139820382).
1-Phosphatidyl-1D-myo-inositol 4-phosphate => 1-Phosphatidyl-D-myo-inositol. 1-Phosphatidyl-1D-myo-inositol 4-phosphate + H2O <=> 1-Phosphatidyl-D-myo-inositol + Orthophosphate (R11680, EC 3.1.3.-). Catalysed by phosphatidylinositol 4-phosphatase: Sac1 (139809489); phosphatidylinositol 4-phosphatase: Sp3 (139807919).
D-myo-Inositol 1,4,5-trisphosphate => 1D-myo-Inositol 1,4-bisphosphate. D-myo-Inositol 1,4,5-trisphosphate + H2O <=> 1D-myo-Inositol 1,4-bisphosphate + Orthophosphate (R03394, EC 3.1.3.56). Catalysed by inositol polyphosphate 5-phosphatase INPP5A: 5ptasei; inositol polyphosphate 5-phosphatase INPP5J/K: 139817304.
1D-myo-Inositol 1,4-bisphosphate => myo-Inositol 4-phosphate. 1D-myo-Inositol 1,4-bisphosphate + H2O <=> myo-Inositol 4-phosphate + Orthophosphate (R03393, EC 3.1.3.57). Catalysed by inositol polyphosphate 1-phosphatase: Ipp.
D-myo-Inositol 1,4,5-trisphosphate => 1D-myo-Inositol 1,4,5,6-tetrakisphosphate. ATP + D-myo-Inositol 1,4,5-trisphosphate <=> ADP + 1D-myo-Inositol 1,4,5,6-tetrakisphosphate (R05800, EC 2.7.1.151). Catalysed by inositol-polyphosphate multikinase: Ipk2.
1D-myo-Inositol 1,4,5,6-tetrakisphosphate => 1D-myo-Inositol 1,3,4,5,6-pentakisphosphate. ATP + 1D-myo-Inositol 1,4,5,6-tetrakisphosphate <=> ADP + 1D-myo-Inositol 1,3,4,5,6-pentakisphosphate (R05801, EC 2.7.1.151). Catalysed by inositol-polyphosphate multikinase: Ipk2.
1D-myo-Inositol 1,3,4-trisphosphate => 1D-myo-Inositol 1,3,4,5-tetrakisphosphate. ATP + 1D-myo-Inositol 1,3,4-trisphosphate <=> ADP + 1D-myo-Inositol 1,3,4,5-tetrakisphosphate (R03428, EC 2.7.1.159). Catalysed by inositol-1,3,4-trisphosphate 5/6-kinase / inositol-tetrakisphosphate 1-kinase: 139819062.
Phytic acid => 1-Diphosinositol pentakisphosphate. ATP + Phytic acid <=> ADP + 1-Diphosinositol pentakisphosphate (R05799, EC 2.7.4.24). Catalysed by inositol-hexakisphosphate/diphosphoinositol-pentakisphosphate 1-kinase: L(1)g0196 (139823127).
5-PP-InsP5 => 1D-myo-Inositol 1,5-bis(diphosphate) 2,3,4,6-tetrakisphosphate. ATP + 5-PP-InsP5 <=> ADP + 1D-myo-Inositol 1,5-bis(diphosphate) 2,3,4,6-tetrakisphosphate (R08964, EC 2.7.4.24). Catalysed by inositol-hexakisphosphate/diphosphoinositol-pentakisphosphate 1-kinase: L(1)g0196.
1D-myo-Inositol 3,4,5,6-tetrakisphosphate <=> 1D-myo-Inositol 1,3,4,5,6-pentakisphosphate. ATP + 1D-myo-Inositol 3,4,5,6-tetrakisphosphate <=> ADP + 1D-myo-Inositol 1,3,4,5,6-pentakisphosphate (R03479, EC 2.7.1.134). Catalysed by inositol-1,3,4-trisphosphate 5/6-kinase / inositol-tetrakisphosphate 1-kinase: 139819062.
D-Glucose 6-phosphate <=> 1D-myo-Inositol 3-phosphate (R07324, EC 5.5.1.4). Catalysed by myo-inositol-1-phosphate synthase: Inos (139819958).

This pathway is Inositol phosphate metabolism - Temnothorax longispinosus.
KEGG pathway tln00562
Class: Metabolism > Carbohydrate metabolism

Modules complete in this genome
Inositol phosphate metabolism, PI=> PIP2 => Ins(1,4,5)P3 => Ins(1,3,4,5)P4 (M00130)
Inositol phosphate metabolism, Ins(1,3,4)P3 => phytate (M00132)
